Tricarboxylic acid cycle in Epilithonimonas zeae

Class: Carbohydrate metabolism. Proteins placed by automatic annotation (unreviewed entries).

Sub-pathway: (S)-malate from fumarate
Step 1 of 1: fumarate hydratase (EC 4.2.1.2). Genes: fumC (SAMN05444409_2674, A0A1N6IHI0)
  (S)-malate = fumarate + H2O [RHEA:12460]

Sub-pathway: oxaloacetate from (S)-malate (quinone route)
Step 1 of 1: malate dehydrogenase (quinone) (EC 1.1.5.4). Genes: mqo (SAMN05444409_3810, A0A1N6JTH5)
  (S)-malate + a quinone = a quinol + oxaloacetate [RHEA:46012]

Sub-pathway: isocitrate from oxaloacetate
Step 1 of 2: citrate synthase (unknown stereospecificity) (EC 2.3.3.16); citrate (Si)-synthase (EC 2.3.3.1). Genes: SAMN05444409_3059 (A0A1N6IVW3)
  oxaloacetate + acetyl-CoA + H2O = citrate + CoA + H(+) [RHEA:16845]
Step 2 of 2: aconitate hydratase (EC 4.2.1.3). Genes: SAMN05444409_3216 (A0A1N6J1M5)
  citrate = D-threo-isocitrate [RHEA:10336]

Sub-pathway: succinate from succinyl-CoA (ligase route)
Step 1 of 1: succinate--CoA ligase (ADP-forming) (EC 6.2.1.5); succinate--CoA ligase (GDP-forming) (EC 6.2.1.4). Genes: sucD (SAMN05444409_0534, A0A1N6EE68), sucC (SAMN05444409_3322, A0A1N6J5J9)
  succinate + ATP + CoA = succinyl-CoA + ADP + phosphate [RHEA:17661]
  GTP + succinate + CoA = succinyl-CoA + GDP + phosphate [RHEA:22120]
